Ghrl
Organism: Mus musculus (translated from human by orthology)
Modification: phosphorylation
Evidence: text mining, prediction, high-throughput screens or automatic expansion of pathway diagrams; not curated as such by hand; the effect may be indirect
Protein name: Appetite-regulating hormone

Proteins and sites reported downstream:
Eif4ebp1: Thr69 [Sparser; PMID 28675664]
Foxo3: Thr32 [REACH; PMID 27574503]; Ser252 [REACH; PMID 27574503]; Ser317 [REACH; PMID 27574503]
Gsk3b: Tyr216 [REACH; PMID 26144579]
Mtor: Ser2448 [REACH, Sparser; PMID 26879868]
Nos3: Ser1176 [REACH; PMID 32565790, 34354597]
Tbc1d4: Thr649 [REACH; PMID 21029370]